C5-Branched dibasic acid metabolism - Pedobacter cryoconitis
KEGG pathway pcm00660
Organism: Pedobacter cryoconitis (Prokaryotes > Bacteria > Bacteroidota > Pedobacter)
Derived from the reference map by orthology, which does not show that the pathway is active here.
Class: Metabolism > Carbohydrate metabolism

## Isoleucine biosynthesis, pyruvate => 2-oxobutanoate (module M00535, partly present)
(1) Pyruvate => (R)-2-Methylmalate. Reaction R07399. No gene is listed for this step.
(2) (R)-2-Methylmalate <=> 2-Methylmaleate. (R)-2-Methylmalate <=> 2-Methylmaleate + H2O (R03896, EC 4.2.1.35). Catalysed by 3-isopropylmalate/(R)-2-methylmalate dehydratase large subunit: AY601_5009; 3-isopropylmalate/(R)-2-methylmalate dehydratase small subunit: AY601_5008.
(3) 2-Methylmaleate <=> D-erythro-3-Methylmalate. 2-Methylmaleate + H2O <=> D-erythro-3-Methylmalate (R03898, EC 4.2.1.35). Catalysed by 3-isopropylmalate/(R)-2-methylmalate dehydratase large subunit: AY601_5009; 3-isopropylmalate/(R)-2-methylmalate dehydratase small subunit: AY601_5008.
(4) D-erythro-3-Methylmalate <=> 2-Oxobutanoate. 2-Oxobutanoate + CO2 + NADH + H+ <=> D-erythro-3-Methylmalate + NAD+ (R00994, EC 1.1.1.85). Catalysed by 3-isopropylmalate dehydrogenase: AY601_5006.

## Further reactions
  Pyruvate => (S)-2-Acetolactate. (S)-2-Acetolactate + CO2 <=> 2 Pyruvate (R00226, EC 2.2.1.6). Catalysed by acetolactate synthase I/II/III large subunit: AY601_5012; acetolactate synthase I/III small subunit: AY601_5011.
  (S)-2-Acetolactate => (R)-Acetoin. (S)-2-Acetolactate <=> (R)-Acetoin + CO2 (R02948, EC 4.1.1.5). Catalysed by acetolactate decarboxylase: AY601_3010.
  Itaconate <=> Itaconyl-CoA. ATP + Itaconate + CoA <=> ADP + Orthophosphate + Itaconyl-CoA (R02404, EC 6.2.1.5). Catalysed by succinyl-CoA synthetase alpha subunit: AY601_3560; succinyl-CoA synthetase beta subunit: AY601_0323.

## Compounds on the reference map, across all species
Pyruvate; Acetyl-CoA; L-Glutamate; 2-Oxoglutarate; Acetate; Glyoxylate; Propanoyl-CoA; 2-Oxobutanoate; cis-Aconitate; Itaconate; Itaconyl-CoA; 4-Methylene-L-glutamate; (R)-Acetoin; (3S)-Citramalyl-CoA; 4-Methylene-L-glutamine; Mesaconate; 2-Methylmaleate; trans-Aconitate; (R)-2-Methylmalate; (S)-2-Methylmalate; 2-Hydroxyglutarate; Propanoyl phosphate; L-threo-3-Methylaspartate; (S)-2-Acetolactate; L-erythro-3-Methylmalyl-CoA; 2-Methylfumaryl-CoA; L-threo-3-Methylmalate; Methyloxaloacetate; D-threo-3-Methylmalate; D-erythro-3-Methylmalate; Parapyruvate; 4-Hydroxy-4-methylglutamate; 4-Methylene-2-oxoglutarate; 4-Methyl-L-glutamate; 2-Hydroxyparaconate

## Related pathways
  Glycolysis / Gluconeogenesis; Citrate cycle (TCA cycle); Alanine, aspartate and glutamate metabolism; Valine, leucine and isoleucine biosynthesis; Pyruvate metabolism; Propanoate metabolism; Nicotinate and nicotinamide metabolism
